Organism: Saccharum spontaneum
Source: MapMan bin assignment (PLAZA 5.0)

Metabolite transporter (158):
Sspon.08G0008790-2B, Sspon.04G0013350-3D, Sspon.01G0022160-4D, Sspon.06G0009290-1A, Sspon.05G0020500-4D, Sspon.07G0021920-3D, Sspon.03G0009140-1A, Sspon.06G0000190-2C, Sspon.04G0030470-1C, Sspon.06G0004020-1A, Sspon.07G0031670-1C, Sspon.02G0031570-3C, Sspon.01G0044630-2D, Sspon.01G0022180-4D, Sspon.04G0013350-2B, Sspon.01G0017840-3C, Sspon.06G0004720-1P, Sspon.06G0004720-3D, Sspon.01G0032770-1A, Sspon.05G0026590-2C, Sspon.01G0022160-1P, Sspon.08G0008790-3C, Sspon.01G0004570-1A, Sspon.01G0022180-3C, Sspon.02G0000030-1A,
Sspon.01G0022180-2B, Sspon.06G0003750-1A, Sspon.08G0001870-1P, Sspon.01G0023680-1A, Sspon.02G0026060-1A, Sspon.01G0023680-3C, Sspon.02G0026060-3C, Sspon.01G0032800-1A, Sspon.08G0001870-1A, Sspon.01G0015970-1P, Sspon.01G0015970-4D, Sspon.02G0007020-1A, Sspon.01G0032210-1A, Sspon.02G0007020-2B, Sspon.06G0003750-1P, Sspon.02G0012740-1A, Sspon.02G0000040-1A, Sspon.01G0017840-1P, Sspon.07G0021920-2C, Sspon.01G0004810-1A, Sspon.02G0026060-2B, Sspon.08G0001870-2B, Sspon.06G0000190-1P, Sspon.04G0026740-1B, Sspon.08G0007340-3C,
Sspon.05G0020500-2B, Sspon.04G0006400-2B, Sspon.04G0030470-2D, Sspon.01G0037470-1B, Sspon.01G0032770-3D, Sspon.01G0032770-2B, Sspon.07G0009860-1A, Sspon.02G0012740-2T, Sspon.03G0016890-2C, Sspon.06G0004010-2B, Sspon.01G0022160-1T, Sspon.02G0012740-4D, Sspon.03G0016890-1A, Sspon.03G0009140-2C, Sspon.07G0009890-1A, Sspon.05G0020500-1A, Sspon.01G0022190-1A, Sspon.01G0023680-4D, Sspon.03G0005690-1A, Sspon.01G0022150-4D, Sspon.01G0022160-3C, Sspon.04G0006400-1A, Sspon.02G0007020-4D, Sspon.02G0026060-4D, Sspon.01G0033630-1P,
Sspon.01G0004570-3C, Sspon.01G0015970-1A, Sspon.06G0004020-2B, Sspon.01G0032060-1A, Sspon.06G0004010-4D, Sspon.04G0006400-3D, Sspon.06G0004720-2C, Sspon.04G0013360-1A, Sspon.02G0006660-3D, Sspon.04G0006400-1P, Sspon.01G0022160-2B, Sspon.02G0031570-2B, Sspon.03G0016890-3D, Sspon.01G0022150-2B, Sspon.07G0009880-1A, Sspon.06G0004720-1A, Sspon.06G0004010-1P, Sspon.01G0022190-4D, Sspon.06G0003750-2P, Sspon.01G0022150-3C, Sspon.01G0032060-2D, Sspon.01G0004570-2B, Sspon.01G0032770-1T, Sspon.08G0001870-3C, Sspon.05G0020500-5P,
Sspon.01G0015970-1T, Sspon.02G0006660-1A, Sspon.05G0020500-3P, Sspon.06G0003750-2C, Sspon.01G0033630-1A, Sspon.01G0037470-1P, Sspon.02G0007020-3C, Sspon.01G0053440-1C, Sspon.02G0012760-1A, Sspon.01G0037470-2D, Sspon.06G0009290-2B, Sspon.07G0021920-1B, Sspon.01G0023680-2B, Sspon.04G0013350-1A, Sspon.01G0017840-2B, Sspon.05G0020500-1P, Sspon.06G0004010-1A, Sspon.04G0013360-2B, Sspon.08G0008790-1A, Sspon.01G0053440-2D, Sspon.08G0008790-4D, Sspon.03G0005690-3C, Sspon.05G0020500-2P, Sspon.03G0005690-2B, Sspon.08G0007340-2B,
Sspon.05G0020500-6P, Sspon.01G0022160-1A, Sspon.01G0022190-2B, Sspon.04G0013350-1P, Sspon.02G0012740-1T, Sspon.06G0000190-2P, Sspon.08G0007340-4D, Sspon.02G0012740-3C, Sspon.06G0000190-3D, Sspon.01G0015970-2B, Sspon.02G0006660-2C, Sspon.06G0003750-3D, Sspon.07G0009860-2B, Sspon.06G0000190-1A, Sspon.06G0004020-3D, Sspon.07G0009860-3C, Sspon.01G0022150-1A, Sspon.08G0008790-1P, Sspon.05G0020500-4P, Sspon.01G0017840-1A, Sspon.08G0007340-1A, Sspon.01G0004810-3D, Sspon.01G0004810-2C, Sspon.02G0012740-2B, Sspon.05G0020500-3C,
Sspon.02G0012760-2D, Sspon.06G0009290-3D, Sspon.04G0026740-2D, Sspon.01G0022190-3C, Sspon.02G0031570-1A, Sspon.06G0004010-3C, Sspon.01G0015970-3C, Sspon.05G0026590-1B

Metabolite transporter (5):
Sspon.01G0060270-1D Sspon.04G0019950-1A Sspon.04G0019950-1P Sspon.04G0019950-2D Sspon.04G0019990-2C

Metal-citrate complex transporter (16):
Sspon.07G0016730-2B, Sspon.03G0015250-1A, Sspon.01G0037370-2C, Sspon.01G0037370-3D, Sspon.06G0012640-4D, Sspon.07G0016730-1A, Sspon.01G0037370-1B, Sspon.07G0016730-3C, Sspon.06G0012640-1A, Sspon.06G0012640-2B, Sspon.06G0012730-1A, Sspon.07G0016730-4D, Sspon.02G0008530-4D, Sspon.06G0012640-3C, Sspon.07G0016730-1P, Sspon.03G0015250-2C

MapMan bin: Solute transport > carrier-mediated transport > MOP superfamily > MATE family
Identifier: 24.2.4.1
Parent bin: Solute transport > carrier-mediated transport > MOP superfamily
Child terms with annotated genes: Solute transport > carrier-mediated transport > MOP superfamily > MATE family > metabolite transporter (DTX) (158); Solute transport > carrier-mediated transport > MOP superfamily > MATE family > metabolite transporter (EDS5) (5); Solute transport > carrier-mediated transport > MOP superfamily > MATE family > metal-citrate complex transporter (FRD) (16)
